A KEGG organism pathway
Organism: Saccharomyces paradoxus (Eukaryotes > Fungi > Ascomycetes > Saccharomycetes)
The steps and any description are KEGG's general ones. This genome's genes are matched to them by orthology.

Reaction sequence 1:
1) Triacylglycerol => 1,2-Diacyl-sn-glycerol. Triacylglycerol + H2O <=> 1,2-Diacyl-sn-glycerol + Fatty acid (R02250, EC 3.1.1.3). Catalysed by triacylglycerol lipase: SPAR_D02740; TAG lipase / steryl ester hydrolase / phospholipase A2 / LPA acyltransferase: SPAR_K02920, SPAR_O02180; TAG lipase / lysophosphatidylethanolamine acyltransferase: SPAR_M04290; lipase ATG15: SPAR_C01150.
2) 1,2-Diacyl-sn-glycerol => 1-Acylglycerol. 1,2-Diacyl-sn-glycerol + H2O <=> 1-Acylglycerol + Fatty acid (R02687, EC 3.1.1.3). Catalysed by triacylglycerol lipase: SPAR_D02740; TAG lipase / steryl ester hydrolase / phospholipase A2 / LPA acyltransferase: SPAR_K02920, SPAR_O02180; TAG lipase / lysophosphatidylethanolamine acyltransferase: SPAR_M04290; lipase ATG15: SPAR_C01150.
3) 1-Acylglycerol => Glycerol. 1-Acylglycerol + H2O <=> Glycerol + Fatty acid (R01351, EC 3.1.1.23). Catalysed by acylglycerol lipase: SPAR_K01180.

Reaction sequence 2 (genes listed for only part of it):
1) sn-Glycerol 3-phosphate => 1-Acyl-sn-glycerol 3-phosphate. sn-Glycerol 3-phosphate + Acyl-CoA <=> 1-Acyl-sn-glycerol 3-phosphate + CoA (R00851, EC 2.3.1.15). Catalysed by glycerol-3-phosphate O-acyltransferase / dihydroxyacetone phosphate acyltransferase: SPAR_B00940, SPAR_K02710.
2) 1-Acyl-sn-glycerol 3-phosphate => Phosphatidate. Phosphatidate + CoA <=> 1-Acyl-sn-glycerol 3-phosphate + Acyl-CoA (R02241, EC 2.3.1.51). Catalysed by lysophosphatidate acyltransferase: SPAR_D01810; lysophospholipid acyltransferase: SPAR_O03020; TAG lipase / steryl ester hydrolase / phospholipase A2 / LPA acyltransferase: SPAR_K02920, SPAR_O02180; 1-acylglycerol-3-phosphate O-acyltransferase: SPAR_P03840.
3) Phosphatidate => 1,2-Diacyl-sn-glycerol. Phosphatidate + H2O <=> 1,2-Diacyl-sn-glycerol + Orthophosphate (R02239, EC 3.1.3.4). Catalysed by phosphatidate phosphatase LPIN: SPAR_M02800; diacylglycerol diphosphate phosphatase / phosphatidate phosphatase: SPAR_D04760, SPAR_D06790.
4) 1,2-Diacyl-sn-glycerol => Triacylglycerol. Reaction R02251. No gene is listed for this step.

Further reactions:
  sn-Glycerol 3-phosphate => Glycerol. sn-Glycerol 3-phosphate + H2O <=> Glycerol + Orthophosphate (R00841, EC 3.1.3.21). Catalysed by glycerol-1-phosphatase: SPAR_E01370, SPAR_I01070.
  Glycerol => sn-Glycerol 3-phosphate. ATP + Glycerol <=> ADP + sn-Glycerol 3-phosphate (R00847, EC 2.7.1.30). Catalysed by glycerol kinase: SPAR_H00100.
  1-Acyl-sn-glycerol 3-phosphate => 1-Acylglycerol. 1-Acyl-sn-glycerol 3-phosphate + H2O <=> 1-Acylglycerol + Orthophosphate (R11527, EC 3.1.3.106). Catalysed by 2-lysophosphatidate phosphatase: SPAR_E01080.
  1-Acylglycerol => 1,2-Diacyl-sn-glycerol. Acyl-CoA + 1-Acylglycerol <=> CoA + 1,2-Diacyl-sn-glycerol (R03755, EC 2.3.1.22). Catalysed by 2-acylglycerol O-acyltransferase 2: SPAR_O03620.
  1,2-Diacyl-sn-glycerol => Triacylglycerol. Phospholipid + 1,2-Diacyl-sn-glycerol <=> Lysophospholipid + Triacylglycerol (R05333, EC 2.3.1.158). Catalysed by phospholipid:diacylglycerol acyltransferase: SPAR_N03100.
  1-Acylglycerol => 1,2-Diacyl-sn-glycerol. 2,3-Dehydroacyl-CoA + 1-Acylglycerol <=> CoA + 1,2-Diacyl-sn-glycerol (R03756, EC 2.3.1.22). Catalysed by 2-acylglycerol O-acyltransferase 2: SPAR_O03620.
  Glycerone => Glycerone phosphate. ATP + Glycerone <=> ADP + Glycerone phosphate (R01011, EC 2.7.1.29). Catalysed by triose/dihydroxyacetone kinase / FAD-AMP lyase (cyclizing): SPAR_F00070, SPAR_M00620.
  D-Glyceraldehyde <=> D-Glycerate. D-Glyceraldehyde + NAD+ + H2O <=> D-Glycerate + NADH + H+ (R01752, EC 1.2.1.3). Catalysed by aldehyde dehydrogenase (NAD+): SPAR_E01480, SPAR_M02260, SPAR_M02840, SPAR_M02850, SPAR_O04750, SPAR_P02050.
  D-Glycerate => 3-Phospho-D-glycerate. ATP + D-Glycerate <=> ADP + 3-Phospho-D-glycerate (R01514, EC 2.7.1.31). Catalysed by D-glycerate 3-kinase: SPAR_G04180.
  Glycerol <=> Glycerone. Glycerol + NADP+ <=> Glycerone + NADPH + H+ (R01039, EC 1.1.1.156). Catalysed by glycerol 2-dehydrogenase (NADP+): SPAR_O02530.
  Glycerol <=> D-Glyceraldehyde. Glycerol + NADP+ <=> D-Glyceraldehyde + NADPH + H+ (R01041, EC 1.1.1.2). Catalysed by alcohol dehydrogenase (NADP+): SPAR_B00060, SPAR_M04340.

Name of this pathway: Glycerolipid metabolism - Saccharomyces paradoxus
KEGG pathway spao00561
Class: Metabolism > Lipid metabolism

Modules complete in this genome:
  Acylglycerol degradation (M00098)
